Organism: Clostridium puniceum. Proteins placed by automatic annotation (unreviewed entries).

Member: fructose-bisphosphatase (EC 3.1.3.11). Genes: fbp (CLPUN_45460, A0A1S8T6U7)
  beta-D-fructose 1,6-bisphosphate + H2O = beta-D-fructose 6-phosphate + phosphate [RHEA:11064]
Member: glucose-6-phosphate isomerase (EC 5.3.1.9). Genes: pgi (CLPUN_21480, A0A1S8TIT5)
  alpha-D-glucose 6-phosphate = beta-D-fructose 6-phosphate [RHEA:11816]
Member: triose-phosphate isomerase (EC 5.3.1.1). Genes: tpiA (CLPUN_39410, A0A1S8T9F6)
  D-glyceraldehyde 3-phosphate = dihydroxyacetone phosphate [RHEA:18585]
Member: L-serine ammonia-lyase (EC 4.3.1.17). Genes: sdhB (CLPUN_03690, A0A1S8TX20)
  L-serine = pyruvate + NH4(+) [RHEA:19169]
Member: pyruvate carboxylase (EC 6.4.1.1). Genes: cfiB_1 (CLPUN_07750, A0A1S8TVY2)
  hydrogencarbonate + pyruvate + ATP = oxaloacetate + ADP + phosphate + H(+) [RHEA:20844]

Pathway: gluconeogenesis (carbohydrate biosynthesis) in Clostridium puniceum.
